A KEGG organism pathway
Organism: Hydrogenobaculum sp. Y04AAS1 (Prokaryotes > Bacteria > Aquificota > Hydrogenobaculum)
The steps and any description are KEGG's general ones. This genome's genes are matched to them by orthology.

[Reactions]
Pyruvate <=> Acetyl-CoA. 2 Reduced ferredoxin + Acetyl-CoA + CO2 + 2 H+ <=> 2 Oxidized ferredoxin + Pyruvate + CoA (R01196, EC 1.2.7.1, 1.2.7.11). Catalysed by pyruvate ferredoxin oxidoreductase alpha subunit: HY04AAS1_0042, HY04AAS1_1635; pyruvate ferredoxin oxidoreductase beta subunit: HY04AAS1_0041, HY04AAS1_1636; pyruvate ferredoxin oxidoreductase delta subunit: HY04AAS1_0039; pyruvate ferredoxin oxidoreductase gamma subunit: HY04AAS1_0040, HY04AAS1_1637; 2-oxoglutarate/2-oxoacid ferredoxin oxidoreductase subunit alpha: HY04AAS1_0082, HY04AAS1_1436; 2-oxoglutarate/2-oxoacid ferredoxin oxidoreductase subunit beta: HY04AAS1_0537, HY04AAS1_1437.
Enzyme N6-(dihydrolipoyl)lysine <=> Enzyme N6-(lipoyl)lysine. Enzyme N6-(dihydrolipoyl)lysine + NAD+ <=> Enzyme N6-(lipoyl)lysine + NADH + H+ (R07618, EC 1.8.1.4). Catalysed by dihydrolipoyl dehydrogenase: HY04AAS1_0328, HY04AAS1_1240.
Oxaloacetate <=> (S)-Malate. (S)-Malate + NAD+ <=> Oxaloacetate + NADH + H+ (R00342, EC 1.1.1.37). Catalysed by malate dehydrogenase: HY04AAS1_0605.
Pyruvate <=> Phosphoenolpyruvate. ATP + Pyruvate + H2O <=> AMP + Phosphoenolpyruvate + Orthophosphate (R00199, EC 2.7.9.2). Catalysed by pyruvate, water dikinase: HY04AAS1_1583.
Phosphoenolpyruvate => Pyruvate. ATP + Pyruvate <=> ADP + Phosphoenolpyruvate (R00200, EC 2.7.1.40). Catalysed by pyruvate kinase: HY04AAS1_0582.
Acetyl phosphate => Acetate. Acetyl phosphate + H2O <=> Acetate + Orthophosphate (R00317, EC 3.6.1.7). Catalysed by acylphosphatase: HY04AAS1_0163.
Acetate <=> Acetyl adenylate. ATP + Acetate <=> Diphosphate + Acetyl adenylate (R00316, EC 6.2.1.1). Catalysed by acetyl-CoA synthetase: HY04AAS1_0089.
Acetyl adenylate <=> Acetyl-CoA. Acetyl adenylate + CoA <=> AMP + Acetyl-CoA (R00236, EC 6.2.1.1). Catalysed by acetyl-CoA synthetase: HY04AAS1_0089.
Pyruvate => Oxaloacetate. ATP + Pyruvate + HCO3- <=> ADP + Orthophosphate + Oxaloacetate (R00344, EC 6.4.1.1). Catalysed by pyruvate carboxylase subunit A: HY04AAS1_0779; pyruvate carboxylase subunit B: HY04AAS1_0631.
Acetyl-CoA => Malonyl-CoA. ATP + Acetyl-CoA + HCO3- <=> ADP + Orthophosphate + Malonyl-CoA (R00742, EC 6.4.1.2). Catalysed by acetyl-CoA carboxylase, biotin carboxylase subunit: HY04AAS1_1377; acetyl-CoA carboxylase carboxyl transferase subunit alpha: HY04AAS1_1026; acetyl-CoA carboxylase carboxyl transferase subunit beta: HY04AAS1_0829; acetyl-CoA carboxylase biotin carboxyl carrier protein: HY04AAS1_0355.
Acetyl-CoA => alpha-Isopropylmalate. alpha-Isopropylmalate + CoA <=> Acetyl-CoA + 3-Methyl-2-oxobutanoic acid + H2O (R01213, EC 2.3.3.13). Catalysed by 2-isopropylmalate synthase: HY04AAS1_1183, HY04AAS1_1204.
(R)-Lactate <=> Pyruvate. (R)-Lactate + NAD+ <=> Pyruvate + NADH + H+ (R00704, EC 1.1.1.28). Catalysed by D-lactate dehydrogenase: HY04AAS1_0837.
Phosphoenolpyruvate => Pyruvate. Nucleoside triphosphate + Pyruvate <=> NDP + Phosphoenolpyruvate (R02320, EC 2.7.1.40). Catalysed by pyruvate kinase: HY04AAS1_0582.
(S)-Malate <=> Fumarate. (S)-Malate <=> Fumarate + H2O (R01082, EC 4.2.1.2). Catalysed by fumarate hydratase, class II: HY04AAS1_0494.
Ethanol <=> Acetaldehyde. Ethanol + NAD+ <=> Acetaldehyde + NADH + H+ (R00754, EC 1.1.1.1). Catalysed by alcohol dehydrogenase, propanol-preferring: HY04AAS1_1631.
(R)-S-Lactoylglutathione => (R)-Lactate. (R)-S-Lactoylglutathione + H2O <=> Glutathione + (R)-Lactate (R01736, EC 3.1.2.6). Catalysed by hydroxyacylglutathione hydrolase: HY04AAS1_0479.

[Compounds on the reference map, across all species]
Pyruvate; Acetyl-CoA; Acetate; Oxaloacetate; Succinate; Formate; Thiamin diphosphate; Phosphoenolpyruvate; Malonyl-CoA; Acetaldehyde; Fumarate; (S)-Malate; (S)-Lactate; Acetyl phosphate; (R)-Lactate; Acetoacetyl-CoA; (S)-Lactaldehyde; Ethanol; Methylglyoxal; (R)-Lactaldehyde; (R)-2-Hydroxybutane-1,2,4-tricarboxylate; (R)-2-Ethylmalate; alpha-Isopropylmalate; Acetylenedicarboxylate; (R)-S-Lactoylglutathione; 2-Hydroxyethylenedicarboxylate; 2-(alpha-Hydroxyethyl)thiamine diphosphate; Acetyl adenylate; 2-Propylmalate; Enzyme N6-(lipoyl)lysine; Enzyme N6-(dihydrolipoyl)lysine; [Dihydrolipoyllysine-residue acetyltransferase] S-acetyldihydrolipoyllysine

Name of this pathway: Pyruvate metabolism - Hydrogenobaculum sp. Y04AAS1
KEGG pathway hya00620
Class: Metabolism > Carbohydrate metabolism

[Modules complete in this genome]
Pyruvate oxidation, pyruvate => acetyl-CoA (M00307)

[Related pathways]
Glycolysis / Gluconeogenesis; Citrate cycle (TCA cycle); Fatty acid biosynthesis; Alanine, aspartate and glutamate metabolism; Glycine, serine and threonine metabolism; Valine, leucine and isoleucine biosynthesis; Lysine biosynthesis; Glyoxylate and dicarboxylate metabolism; Propanoate metabolism; Butanoate metabolism; Nicotinate and nicotinamide metabolism
